Transport in Candidatus Kinetoplastibacterium blastocrithidii ex Strigomonas culicis
Subsystem of EMBL GEMs Candidatus Kinetoplastibacterium blastocrithidii ex Strigomonas culicis, a genome-scale metabolic model of Candidatus Kinetoplastibacterium blastocrithidii ex Strigomonas culicis. It holds 34 reactions and 7 genes.
The model file names no subsystems; reactions are grouped by the subsystem or pathway that their identifiers have in BiGG, VMH, KEGG or MetaCyc, so a group may be only a fragment of its pathway.

1. 4 aminobenzoate extracellular to cytosol (ABZtex)
   4-Aminobenzoate [extracellular space] <=> 4-Aminobenzoate [cytosol]

2. L asparagine reversible transport via proton symport (ASNt2r)
   L-Asparagine [extracellular space] + H+ [extracellular space] <=> L-Asparagine [cytosol] + H+ [cytosol]

3. Beta Alanine transport in via proton symport (BALAt2r)
   Beta-Alanine [extracellular space] + H+ [extracellular space] => Beta-Alanine [cytosol] + H+ [cytosol]

4. Calcium transport inout via proton antiporter (CAt4)
   Calcium [cytosol] + H+ [extracellular space] <=> H+ [cytosol] + Calcium [extracellular space]

5. Citrate transport in via Ni complex (CITt12)
   Citrate [extracellular space] + H+ [extracellular space] + Nickel [extracellular space] => Citrate [cytosol] + H+ [cytosol] + Nickel [cytosol]

6. Cobalt transport via ABC system (COabc)
   ATP [cytosol] + H2O [cytosol] + Co2+ [extracellular space] => ADP [cytosol] + Co2+ [cytosol] + H+ [cytosol] + Phosphate [cytosol]

7. COAt
   Coenzyme A [extracellular space] <=> Coenzyme A [cytosol]

8. Cys Gly transport in via symport (CYSGLYt2ir)
   Cys-Gly [extracellular space] + H+ [extracellular space] => Cys-Gly [cytosol] + H+ [cytosol]

9. Ethanol transport out via proton antiport (ETOHt3)
   Ethanol [cytosol] + H+ [extracellular space] => H+ [cytosol] + Ethanol [extracellular space]

10. Iron (II) transport via ABC system (FE2abc)
   ATP [cytosol] + H2O [cytosol] + Fe2+ [extracellular space] => ADP [cytosol] + Fe2+ [cytosol] + H+ [cytosol] + Phosphate [cytosol]
   Genes: WP_015237607.1 or WP_015237824.1

11. Folate transport via proton simport (FOLt)
   H+ [extracellular space] + Folate [extracellular space] <=> H+ [cytosol] + Folate [cytosol]

12. D-fructose transport via PEP:Pyr PTS (FRUpts)
   Phosphoenolpyruvate [cytosol] + D-Fructose [extracellular space] => D-Fructose 1-phosphate [cytosol] + Pyruvate [cytosol]

13. Glucose-6-phosphate transport via phosphate antiport (G6Pt6_2)
   2 Phosphate [cytosol] + D-Glucose 6-phosphate [extracellular space] => D-Glucose 6-phosphate [cytosol] + 2 Phosphate [extracellular space]

14. D-glucuronate transport via proton symport, reversible (GLCURt2r)
   D-Glucuronate [extracellular space] + H+ [extracellular space] <=> D-Glucuronate [cytosol] + H+ [cytosol]

15. L glutamate transport via proton symport  reversible (GLUt2r)
   L-Glutamate [extracellular space] + H+ [extracellular space] <=> L-Glutamate [cytosol] + H+ [cytosol]
   Genes: WP_015390072.1

16. Na+/glutamate symport (GLUt4)
   L-Glutamate [extracellular space] + Sodium [extracellular space] => L-Glutamate [cytosol] + Sodium [cytosol]
   Genes: WP_015390072.1

17. Glycerol 3 phosphate transport in via proton symport (GLY3Pt2)
   Glycerol 3-phosphate [extracellular space] + H+ [extracellular space] => Glycerol 3-phosphate [cytosol] + H+ [cytosol]

18. H2CO3TP
   Carbonic acid [extracellular space] <=> Carbonic acid [cytosol]

19. Hexadecanoate transport via proton symport (HDCAt2pp)
   H+ [periplasm] + Hexadecanoate (n-C16:0) [periplasm] => H+ [cytosol] + Hexadecanoate (n-C16:0) [cytosol]
   Genes: WP_015237932.1

20. Indoleacetaldehyde transport  extracellular (ID3ACALDt)
   Indole 3 acetaldehyde [cytosol] <=> Indole 3 acetaldehyde [extracellular space]

21. Inositol transport in via proton symport (INSTt2)
   H+ [extracellular space] + Myo-Inositol [extracellular space] <=> H+ [cytosol] + Myo-Inositol [cytosol]

22. Na+/malate symporter (MALt5)
   L-Malate [extracellular space] + Sodium [extracellular space] => L-Malate [periplasm] + Sodium [periplasm]
   Genes: WP_015237636.1

23. Malate transport via diffusion (periplasm to cytosol) (MALtpp)
   H+ [periplasm] + L-Malate [periplasm] <=> H+ [cytosol] + L-Malate [cytosol]

24. L-methionine transport via ABC system (METabc)
   ATP [cytosol] + H2O [cytosol] + L-Methionine [extracellular space] => ADP [cytosol] + H+ [cytosol] + L-Methionine [cytosol] + Phosphate [cytosol]

25. Magnesium transport in/out via permease (no H+) (MGt5)
   Magnesium [extracellular space] => Magnesium [cytosol]
   Genes: WP_015237831.1

26. Octadecanoate transport via proton symport (OCDCAt2pp)
   H+ [periplasm] + Octadecanoate (n-C18:0) [periplasm] => H+ [cytosol] + Octadecanoate (n-C18:0) [cytosol]
   Genes: WP_015237754.1

27. Octadecenoate transport via proton symport (OCDCEAt2pp)
   H+ [periplasm] + Octadecenoate (n-C18:1) [periplasm] => H+ [cytosol] + Octadecenoate (n-C18:1) [cytosol]
   Genes: WP_015237754.1

28. Pdima translocase (PDIMAT)
   Phthiocerol dimycocerosate A (Mtb) [cytosol] => Phthiocerol dimycocerosate A (Mtb) [extracellular space]

29. Nicotinamide riboside transport into periplasm (RNAMtex)
   N Ribosylnicotinamide C11H15N2O5 [extracellular space] => N Ribosylnicotinamide C11H15N2O5 [periplasm]

30. Nicotinamide riboside transport (RNAMtpp)
   N Ribosylnicotinamide C11H15N2O5 [periplasm] => N Ribosylnicotinamide C11H15N2O5 [cytosol]

31. Sulfur diffusion (St)
   Sulfur [extracellular space] <=> Sulfur [cytosol]
   Genes: none (spontaneous)

32. Thymine transport inout via proton symport (THMt6)
   H+ [extracellular space] + Thymine [extracellular space] <=> H+ [cytosol] + Thymine [cytosol]

33. L threonine reversible transport via proton symport (THRt2r)
   H+ [extracellular space] + L-Threonine [extracellular space] <=> H+ [cytosol] + L-Threonine [cytosol]

34. Tetradecanoate transport via proton symport (TTDCAt2pp)
   H+ [periplasm] + Tetradecanoate (n-C14:0) [periplasm] => H+ [cytosol] + Tetradecanoate (n-C14:0) [cytosol]